Organism: Brassica oleracea
Source: PlantRegMap

Genes with the motif in their promoter (934):
LOC106319873, LOC106333022, LOC106304295, LOC106296217, LOC106292194, LOC106328136, LOC106301508, LOC106317468, LOC106329392, LOC106321081, LOC106331656, LOC106323735, LOC106334476, LOC106315566, LOC106318733, LOC106325407, LOC106336437, LOC106330757, LOC106341937, LOC106308374, LOC106319524, LOC106300610, LOC106330661, LOC106294050, LOC106326360,
LOC106299289, LOC106296874, LOC106308642, LOC106323289, LOC106305147, LOC106306754, LOC106337875, LOC106342852, LOC106300998, LOC106312820, LOC106315272, TRNAV-CAC, LOC106333574, LOC106344453, LOC106318780, LOC106338668, LOC106334915, LOC106335674, LOC106293723, LOC106323154, LOC106319759, LOC106323189, LOC106333141, LOC106338852, LOC106341586,
LOC106299881, LOC106314491, LOC106313657, LOC106320366, LOC106302709, LOC106301708, LOC106340724, LOC106292341, LOC106329641, LOC106337302, LOC106314557, LOC106318924, LOC106330172, LOC106338565, LOC106295021, LOC106328809, LOC106340264, LOC106297480, LOC106327127, LOC106332863, LOC106307129, LOC106327838, LOC106318022, LOC106315068, LOC106294389,
LOC106302864, LOC106326454, LOC106319879, LOC106304499, LOC106343709, LOC106339226, LOC106297901, LOC106308906, LOC106312604, LOC106308756, TRNAH-GUG, LOC106336739, LOC106330650, TRNAA-AGC, LOC106342842, LOC106303664, LOC106319161, LOC106306017, LOC106329015, TRNAP-AGG, LOC106338721, LOC106343097, LOC106308486, LOC106327605, LOC106313732,
LOC106313767, LOC106319043, LOC106341600, LOC106296705, LOC106314192, LOC106331307, LOC106301847, LOC106294837, LOC106312222, LOC106301599, LOC106326469, LOC106302072, LOC106326499, LOC106315731, LOC106292650, LOC106344551, LOC106314437, LOC106335511, LOC106298406, LOC106311667, LOC106306858, LOC106341291, LOC106304587, LOC106324387, LOC106301132,
LOC106339532, LOC106330163, LOC106344837, LOC106315120, LOC106342883, LOC106295211, LOC106309299, LOC106335699, LOC106320811, LOC106302653, LOC106326356, LOC106319492, LOC106326592, LOC106317689, LOC106305179, LOC106305336, LOC106316158, LOC106310795, LOC106298039, LOC106314897, LOC106314490, LOC106329468, LOC106319846, LOC106328267, LOC106333050,
LOC106336923, LOC106302418, LOC106333174, LOC106301998, LOC106313846, LOC106305637, LOC106342657, LOC106307581, LOC106301000, LOC106327167, LOC106323203, LOC106301111, LOC106335742, LOC106320768, LOC106307213, LOC106331269, LOC106294142, LOC106310108, LOC106333367, LOC106330519, LOC106328135, LOC106340333, LOC106299447, LOC106294204, LOC106322490,
LOC106300287, LOC106306195, LOC106326919, LOC106312081, LOC106343903, LOC106314561, LOC106343410, LOC106303032, LOC106325627, LOC106303105, LOC106298147, LOC106329343, LOC106330432, LOC106293690, LOC106344707, LOC106330623, LOC106303461, LOC106336198, LOC106315647, LOC106344285, TRNAF-GAA, LOC106342950, LOC106307934, LOC106313271, LOC106340472,
LOC106308281, LOC106322997, LOC106322691, LOC106338082, LOC106295569, LOC106325542, LOC106304192, LOC106341870, LOC106312293, LOC106340936, LOC106304935, LOC106310667, LOC106342340, LOC106327302, LOC106331518, LOC106329363, LOC106332435, LOC106338859, LOC106336037, LOC106304195, LOC106314162, LOC106309774, LOC106337428, LOC106332148, LOC106331173,
LOC106317188, LOC106314348, LOC106295474, LOC106295279, LOC106311380, LOC106301504, LOC106292183, LOC106339245, LOC106310928, LOC106297908, LOC106308766, LOC106293774, LOC106302498, LOC106297871, LOC106319539, LOC106330387, LOC106321445, LOC106306839, LOC106327341, LOC106310676, LOC106322839, LOC106310399, LOC106295420, LOC106314233, LOC106303571,
LOC106305711, LOC106338022, LOC106301846, LOC106313089, LOC106334493, LOC106336358, LOC106344502, LOC106305608, LOC106304605, LOC106342492, LOC106343055, LOC106304582, LOC106292237, LOC106292578, LOC106298525, LOC106342121, LOC106320639, LOC106311729, LOC106339986, LOC106298334, LOC106309024, LOC106310237, LOC106326388, LOC106296824, LOC106302530,
LOC106339264, LOC106307789, LOC106308704, LOC106310457, LOC106329186, LOC106292274, LOC106302438, LOC106327183, LOC106326091, LOC106324925, LOC106309100, LOC106321108, LOC106315056, LOC106332493, LOC106334948, LOC106300005, LOC106298217, LOC106334190, LOC106315224, LOC106323662, LOC106298173, LOC106297344, LOC106313392, LOC106336748, LOC106327648,
LOC106334101, LOC106323659, LOC106309455, LOC106324337, LOC106308171, LOC106308075, LOC106337017, LOC106309450, LOC106327616, LOC106314488, LOC106295797, LOC106318383, LOC106298247, TRNAS-UGA, LOC106309430, LOC106324256, LOC106318698, LOC106327817, LOC106311188, LOC106300123, LOC106328308, LOC106314111, LOC106317651, LOC106306574, LOC106300810,
LOC106334261, LOC106293786, LOC106305430, LOC106307429, LOC106312979, LOC106326237, LOC106345097, LOC106308917, LOC106304026, LOC106326443, LOC106326112, LOC106332578, LOC106329422, LOC106330690, LOC106295202, LOC106329611, LOC106302886, LOC106305607, LOC106332040, LOC106319053, LOC106313391, LOC106293010, LOC106320528, LOC106305480, LOC106301100,
LOC106306431, LOC106300631, LOC106333061, LOC106316104, LOC106334083, LOC106317530, LOC106313821, LOC106308497, LOC106323892, LOC106334774, LOC106342109, LOC106340769, LOC106313935, LOC106307489, LOC106300308, LOC106331199, LOC106344397, LOC106306442, LOC106314586, LOC106344982, LOC106345021, LOC106297603, LOC106306191, LOC106325649, LOC106314428,
LOC106325134, LOC106293560, LOC106324018, LOC106334084, LOC106330706, LOC106319845, LOC106329871, LOC106328641, LOC106307203, LOC106310241, TRNAG-GCC, LOC106321521, LOC106312596, LOC106336587, LOC106296480, TRNAG-UCC, LOC106308861, LOC106316998, LOC106327586, LOC106312406, LOC106298330, LOC106344179, LOC106337034, LOC106317121, LOC106330403,
LOC106337310, LOC106339164, LOC106331413, LOC106313325, LOC106315178, TRNAR-UCG, LOC106317467, LOC106325244, LOC106325435, LOC106342527, LOC106315440, LOC106316982, LOC106322905, LOC106303465, LOC106312759, LOC106329141, LOC106297895, LOC106302075, LOC106295785, LOC106327143, LOC106306504, LOC106339861, LOC106299900, LOC106331742, LOC106342497,
LOC106313849, LOC106314072, LOC106325285, LOC106334961, LOC106304137, LOC106318608, LOC106318164, LOC106293808, LOC106329818, LOC106335389, LOC106345066, TRNAS-GCU, LOC106325466, LOC106298226, LOC106313227, LOC106330419, LOC106306816, LOC106319918, LOC106341384, LOC106344099, LOC106337273, LOC106297087, LOC106344861, LOC106310554, LOC106336302,
LOC106328367, LOC106338564, LOC106340647, LOC106293417, LOC106338265, LOC106293904, LOC106295619, LOC106331496, LOC106308826, LOC106304817, LOC106340924, LOC106298169, LOC106301116, LOC106336627, LOC106341104, LOC106330562, LOC106324384, LOC106339496, LOC106293563, LOC106310493, LOC106302494, LOC106329995, LOC106337212, LOC106307138, LOC106339262,
LOC106340973, LOC106337775, LOC106294112, LOC106331844, LOC106318645, LOC106331112, LOC106322025, LOC106344582, LOC106332258, LOC106312423, LOC106314368, LOC106297956, LOC106302648, LOC106312420, LOC106304618, LOC106300789, LOC106325376, LOC106314315, LOC106301381, LOC106305194, LOC106310638, LOC106309324, LOC106308006, LOC106316146, LOC106307551,
LOC106302706, LOC106294100, LOC106313448, LOC106323336, LOC106293046, LOC106333662, LOC106312095, LOC106331780, LOC106312097, LOC106316387, LOC106312127, LOC106319406, LOC106303688, LOC106300627, LOC106343993, LOC106308774, LOC106311281, LOC106313362, LOC106343666, LOC106338834, LOC106327929, LOC106308588, LOC106302789, LOC106292896, LOC106297964,
LOC106329470, LOC106332796, LOC106301283, nad3, LOC106305001, LOC106311902, LOC106293312, LOC106299538, LOC106311253, LOC106332204, LOC106313469, LOC106301530, LOC106311966, LOC106298826, LOC106323549, LOC106308947, LOC106332781, LOC106304573, LOC106297993, LOC106296111, LOC106310872, LOC106322852, LOC106299915, LOC106329491, LOC106317812,
LOC106334863, LOC106320687, LOC106338920, LOC106297924, LOC106304292, LOC106325914, LOC106319206, LOC106305750, LOC106308013, LOC106298220, LOC106310571, LOC106341283, LOC106307617, LOC106307582, LOC106306121, LOC106342974, LOC106302975, LOC106294061, LOC106339328, TRNAP-UGG, LOC106299736, LOC106333721, LOC106305349, LOC106311550, LOC106302555,
LOC106318074, TRNAQ-UUG, LOC106310706, LOC106316867, LOC106335562, LOC106333244, LOC106319489, LOC106326527, LOC106306217, LOC106321531, LOC106322761, LOC106294401, LOC106313563, LOC106325568, LOC106334347, LOC106312713, LOC106304224, LOC106334601, LOC106307877, LOC106298921, LOC106311853, LOC106318973, LOC106305102, LOC106327058, LOC106342034,
LOC106312244, LOC106318062, LOC106300918, LOC106343938, LOC106303851, LOC106328473, LOC106300963, LOC106333051, LOC106324131, LOC106342347, LOC106329854, LOC106309686, LOC106293375, LOC106326354, LOC106310421, LOC106333779, LOC106339058, LOC106327199, LOC106314559, LOC106339105, LOC106310028, LOC106335210, LOC106324542, LOC106333761, LOC106330315,
LOC106320083, LOC106317643, LOC106327054, LOC106329730, LOC106340525, LOC106323001, LOC106329868, LOC106335827, LOC106335810, LOC106344084, LOC106330691, LOC106331530, LOC106342599, LOC106330349, LOC106340533, LOC106342362, LOC106341409, LOC106299034, LOC106298929, LOC106298061, LOC106311116, LOC106327474, LOC106339348, LOC106327267, LOC106337564,
LOC106315470, LOC106330064, LOC106311073, LOC106313287, LOC106311458, LOC106307441, LOC106344499, LOC106328014, LOC106295408, LOC106295533, LOC106330148, LOC106326376, LOC106317832, LOC106305656, LOC106344317, LOC106326822, LOC106299946, LOC106327486, LOC106324759, LOC106298523, LOC106343253, LOC106318677, LOC106344724, LOC106326538, LOC106326535,
LOC106319173, LOC106341911, LOC106306619, LOC106324870, LOC106304777, LOC106312195, LOC106330274, LOC106325402, LOC106334846, LOC106300210, LOC106303268, LOC106308639, LOC106314216, LOC106329855, LOC106319408, LOC106297070, LOC106338203, LOC106293260, LOC106314199, LOC106322979, LOC106328699, LOC106302370, LOC106344279, LOC106311511, LOC106310807,
LOC106311937, LOC106305170, LOC106342827, LOC106335941, LOC106332177, LOC106314710, LOC106323572, LOC106343717, LOC106321894, LOC106314654, LOC106304816, LOC106332092, LOC106334849, LOC106311540, LOC106312728, LOC106319321, LOC106315540, LOC106324371, LOC106309614, LOC106307043, LOC106321027, LOC106311259, LOC106344821, LOC106300359, LOC106317320,
LOC106321479, LOC106332051, LOC106312358, LOC106330677, LOC106309278, LOC106306743, LOC106314686, LOC106308457, LOC106335888, LOC106344230, LOC106335253, LOC106320994, LOC106326299, LOC106302015, LOC106316469, LOC106312515, LOC106296533, LOC106334652, LOC106307136, LOC106309208, LOC106295323, LOC106333793, LOC106309808, LOC106295324, LOC106311182,
LOC106331480, LOC106317668, LOC106333976, LOC106337141, LOC106318969, LOC106303537, LOC106305990, LOC106303220, LOC106341904, LOC106327294, LOC106340401, LOC106330128, LOC106319422, LOC106327576, LOC106312018, LOC106315366, LOC106328625, LOC106340231, LOC106314600, LOC106322931, LOC106344012, LOC106302831, LOC106319624, LOC106308080, LOC106320146,
LOC106320543, LOC106334986, LOC106333910, LOC106323055, LOC106336226, LOC106314205, LOC106343723, LOC106310536, LOC106343286, LOC106312103, LOC106335693, LOC106314151, LOC106332699, LOC106343299, LOC106342987, LOC106321077, LOC106330673, LOC106309415, LOC106323366, LOC106297253, LOC106307965, LOC106344786, LOC106318423, LOC106338867, LOC106299229,
LOC106334598, LOC106331114, LOC106305121, LOC106292336, LOC106294503, LOC106306591, LOC106337016, LOC106299141, nad1, LOC106293504, LOC106294288, LOC106301313, LOC106334999, LOC106310787, LOC106331898, LOC106336971, LOC106294465, LOC106329969, LOC106343433, LOC106343547, LOC106307095, LOC106336555, LOC106304489, LOC106334465, LOC106338469,
LOC106309027, LOC106317907, LOC106328158, LOC106305341, LOC106314699, LOC106344504, LOC106338803, LOC106315278, LOC106306178, LOC106330097, LOC106294083, LOC106332056, LOC106295138, TRNAC-GCA, LOC106342986, LOC106302957, LOC106332469, LOC106295294, LOC106309006, LOC106337881, LOC106312524, LOC106308578, LOC106325321, LOC106315866, LOC106300919,
LOC106330112, LOC106322899, LOC106309008, LOC106306719, TRNAK-CUU, LOC106326969, LOC106301901, LOC106327500, LOC106300174, LOC106309989, LOC106330312, LOC106317212, LOC106292263, LOC106298839, LOC106303225, LOC106297961, LOC106339220, LOC106295809, LOC106324389, TRNAR-UCU, LOC106333563, LOC106294106, LOC106337597, LOC106338995, LOC106337000,
LOC106293467, LOC106313487, LOC106317267, LOC106324553, LOC106337960, LOC106335973, LOC106300041, LOC106339844, LOC106309744, LOC106323304, LOC106294070, LOC106333135, LOC106320840, LOC106331865, LOC106325872, LOC106325773, LOC106316673, LOC106323976, LOC106307878, LOC106329083, LOC106306404, LOC106314463, LOC106332027, LOC106328794, LOC106303598,
LOC106294347, LOC106302919, LOC106294923, LOC106342907, LOC106309477, LOC106313024, LOC106292988, LOC106340952, LOC106331132, LOC106331755, LOC106331482, LOC106295900, LOC106329174, LOC106312302, LOC106343428, LOC106307680, LOC106308953, LOC106324022, LOC106301473, LOC106340006, LOC106298521, LOC106343487, LOC106334828, LOC106295320, LOC106309494,
LOC106318771, LOC106331262, LOC106318171, LOC106336751, LOC106333693, LOC106307583, LOC106327796, LOC106329288, LOC106302129

Regulon: LOC106343768 targets
